FMN biosynthesis in Hallerella succinigenes

Class: Cofactor biosynthesis. Proteins placed by automatic annotation (unreviewed entries).

Sub-pathway: FMN from riboflavin (ATP route)
Step 1 of 1: riboflavin kinase (EC 2.7.1.26); FAD synthase (EC 2.7.7.2). Genes: BGX16_1860 (A0A2M9A8A6)
  riboflavin + ATP = FMN + ADP + H(+) [RHEA:14357]
  FMN + ATP + H(+) = FAD + diphosphate [RHEA:17237]
